L-methionine biosynthesis via de novo pathway in Chryseobacterium polytrichastri

Class: Amino-acid biosynthesis. Proteins placed by automatic annotation (unreviewed entries).

Sub-pathway: L-homocysteine from O-succinyl-L-homoserine
Step 1 of 1. Genes: metZ (SAMN05444267_103414, A0A1M7G195)
  O-succinyl-L-homoserine + hydrogen sulfide = L-homocysteine + succinate [RHEA:27826]

Sub-pathway: L-homoserine from L-aspartate
Step 1 of 3: aspartate kinase (EC 2.7.2.4). Genes: SAMN05444267_104046 (A0A1M7HGS9)
  L-aspartate + ATP = 4-phospho-L-aspartate + ADP [RHEA:23776]
Step 1 of 3: aspartate kinase (EC 2.7.2.4); homoserine dehydrogenase (EC 1.1.1.3). Genes: SAMN05444267_10288 (A0A1M7EF08)
  L-aspartate + ATP = 4-phospho-L-aspartate + ADP [RHEA:23776]
  L-homoserine + NAD(+) = L-aspartate 4-semialdehyde + NADH + H(+) [RHEA:15757]
  L-homoserine + NADP(+) = L-aspartate 4-semialdehyde + NADPH + H(+) [RHEA:15761]
Step 2 of 3: aspartate-semialdehyde dehydrogenase (EC 1.2.1.11). Genes: asd (SAMN05444267_101060, A0A1M6X1G3)
  L-aspartate 4-semialdehyde + phosphate + NADP(+) = 4-phospho-L-aspartate + NADPH + H(+) [RHEA:24284]
Step 3 of 3: homoserine dehydrogenase (EC 1.1.1.3). Genes: SAMN05444267_103413 (A0A1M7G045)
  L-homoserine + NAD(+) = L-aspartate 4-semialdehyde + NADH + H(+) [RHEA:15757]
  L-homoserine + NADP(+) = L-aspartate 4-semialdehyde + NADPH + H(+) [RHEA:15761]

Sub-pathway: L-methionine from L-homocysteine (MetE route)
Step 1 of 1: 5-methyltetrahydropteroyltriglutamate--homocysteine S-methyltransferase (EC 2.1.1.14). Genes: metE (SAMN05444267_1003166, A0A1M6S505)
  5-methyltetrahydropteroyltri-L-glutamate + L-homocysteine = tetrahydropteroyltri-L-glutamate + L-methionine [RHEA:21196]

Sub-pathway: L-methionine from L-homocysteine (MetH route)
Step 1 of 1: methionine synthase (EC 2.1.1.13). Genes: SAMN05444267_103417 (A0A1M7G071)
  (6S)-5-methyl-5,6,7,8-tetrahydrofolate + L-homocysteine = (6S)-5,6,7,8-tetrahydrofolate + L-methionine [RHEA:11172]
